# mitochondrial electron transport / ATP synthesis > unspecified;misc > other Ferredoxins and Rieske domain

Organism: Chlamydomonas reinhardtii
Source: MapMan bin assignment (MapMan 3, JGI v5.5)

Genes assigned to this bin (1):
- CHLRE_12g559950v5 (uncharacterized protein)

Parent bin: mitochondrial electron transport / ATP synthesis > unspecified;misc
